MapMan bin: RNA processing > RNA 5'-end capping > CBP80-CBP20 mRNA Cap-Binding complex (CBC)
Species: Arabidopsis thaliana
Database: MapMan bin assignment (PLAZA 5.0)
Identifier: 16.1.3
Parent bin: RNA processing > RNA 5'-end capping
Child terms with annotated genes: RNA processing > RNA 5'-end capping > CBP80-CBP20 mRNA Cap-Binding complex (CBC) > component CBP80 (1); RNA processing > RNA 5'-end capping > CBP80-CBP20 mRNA Cap-Binding complex (CBC) > component CBP20 (1)

RNA processing > RNA 5'-end capping > CBP80-CBP20 mRNA Cap-Binding complex (CBC) > component CBP80 (1):
- ABH1 (ARM repeat superfamily protein)

RNA processing > RNA 5'-end capping > CBP80-CBP20 mRNA Cap-Binding complex (CBC) > component CBP20 (1):
- CBP20 (CAP-binding protein 20)
